# Alanine, aspartate and glutamate metabolism - Arenibacter antarcticus
KEGG pathway aanr00250
Organism: Arenibacter antarcticus (Prokaryotes > Bacteria > Bacteroidota > Arenibacter)
Genes are placed on KEGG's reference pathway by orthology. The organism may not use every step.
Only part of this genome's gene assignments is listed here.
Class: Metabolism > Amino acid metabolism

## Reactions
* Succinate semialdehyde => Succinate. Succinate semialdehyde + NAD+ + H2O <=> Succinate + NADH + H+ (R00713, EC 1.2.1.16). Catalysed by succinate-semialdehyde dehydrogenase / glutarate-semialdehyde dehydrogenase: gabD1_1 (KCTC52924_00873), gabD1_2 (KCTC52924_01857).
* Succinate semialdehyde => Succinate. Succinate semialdehyde + NADP+ + H2O <=> Succinate + NADPH + H+ (R00714, EC 1.2.1.16, 1.2.1.79). Catalysed by succinate-semialdehyde dehydrogenase / glutarate-semialdehyde dehydrogenase: gabD1_1, gabD1_2.
* L-Glutamate <=> Ammonia + 2-Oxoglutarate. L-Glutamate + NAD+ + H2O <=> 2-Oxoglutarate + Ammonia + NADH + H+ (R00243, EC 1.4.1.3). Catalysed by glutamate dehydrogenase (NAD(P)+): gdhA_3 (KCTC52924_03323).
* L-Glutamate <=> Ammonia + 2-Oxoglutarate. L-Glutamate + NADP+ + H2O <=> 2-Oxoglutarate + Ammonia + NADPH + H+ (R00248, EC 1.4.1.13, 1.4.1.3, 1.4.1.4). Catalysed by glutamate dehydrogenase (NAD(P)+): gdhA_3; glutamate dehydrogenase (NADP+): gdhA_1 (KCTC52924_01553); glutamate synthase (NADPH) large chain: gltB (KCTC52924_01927); glutamate synthase (NADPH) small chain: gltD (KCTC52924_01926).
* L-Glutamine + 2-Oxoglutarate => L-Glutamate. 2 L-Glutamate + NADP+ <=> L-Glutamine + 2-Oxoglutarate + NADPH + H+ (R00114, EC 1.4.1.13). Catalysed by glutamate synthase (NADPH) large chain: gltB; glutamate synthase (NADPH) small chain: gltD.
* L-Glutamate => L-Glutamine. ATP + L-Glutamate + Ammonia <=> ADP + Orthophosphate + L-Glutamine (R00253, EC 6.3.1.2). Catalysed by glutamine synthetase: ipuC (KCTC52924_00814), glnII (KCTC52924_02376).
* L-Glutamine => Ammonia + L-Glutamate. L-Glutamine + H2O <=> L-Glutamate + Ammonia (R00256, EC 6.3.5.5). Catalysed by carbamoyl-phosphate synthase large subunit: carB (KCTC52924_03802); carbamoyl-phosphate synthase small subunit: carA (KCTC52924_02110).
* L-Glutamine => Carbamoyl phosphate. 2 ATP + L-Glutamine + HCO3- + H2O <=> 2 ADP + Orthophosphate + L-Glutamate + Carbamoyl phosphate (R00575, EC 6.3.5.5). Catalysed by carbamoyl-phosphate synthase large subunit: carB; carbamoyl-phosphate synthase small subunit: carA.
* 2-Oxoglutaramate => 2-Oxoglutarate. 2-Oxoglutaramate + H2O <=> 2-Oxoglutarate + Ammonia (R00269, EC 3.5.1.3). Catalysed by omega-amidase: yafV (KCTC52924_01580).
* L-Glutamine => D-Glucosamine 6-phosphate. L-Glutamine + D-Fructose 6-phosphate <=> L-Glutamate + D-Glucosamine 6-phosphate (R00768, EC 2.6.1.16). Catalysed by glutamine---fructose-6-phosphate transaminase (isomerizing): glmS (KCTC52924_01596).
* L-Glutamine => 5-Phosphoribosylamine. 5-Phosphoribosylamine + Diphosphate + L-Glutamate <=> L-Glutamine + 5-Phospho-alpha-D-ribose 1-diphosphate + H2O (R01072, EC 2.4.2.14). Catalysed by amidophosphoribosyltransferase: purF (KCTC52924_01493).
* (S)-1-Pyrroline-5-carboxylate <=> L-Glutamate. (S)-1-Pyrroline-5-carboxylate + NAD+ + 2 H2O <=> L-Glutamate + NADH + H+ (R00707, EC 1.2.1.88). Catalysed by 1-pyrroline-5-carboxylate dehydrogenase: rocA (KCTC52924_02199).
* (S)-1-Pyrroline-5-carboxylate <=> L-Glutamate. (S)-1-Pyrroline-5-carboxylate + NADP+ + 2 H2O <=> L-Glutamate + NADPH + H+ (R00708, EC 1.2.1.88). Catalysed by 1-pyrroline-5-carboxylate dehydrogenase: rocA.
* Pyruvate => L-Alanine. L-Alanine + NAD+ + H2O <=> Pyruvate + Ammonia + NADH + H+ (R00396, EC 1.4.1.1). Catalysed by alanine dehydrogenase: ald2_2 (KCTC52924_03149).
* 2-Oxosuccinamate => Oxaloacetate. 2-Oxosuccinamate + H2O <=> Oxaloacetate + Ammonia (R00348, EC 3.5.1.3). Catalysed by omega-amidase: yafV.
* L-Aspartate <=> Oxaloacetate. L-Aspartate + 2-Oxoglutarate <=> Oxaloacetate + L-Glutamate (R00355, EC 2.6.1.1). Catalysed by aspartate aminotransferase: KCTC52924_02195, aspC (KCTC52924_02246).
* L-Aspartate => Oxaloacetate. L-Aspartate + H2O + Oxygen <=> Oxaloacetate + Ammonia + Hydrogen peroxide (R00357, EC 1.4.3.16). Catalysed by L-aspartate oxidase: nadB (KCTC52924_00518).
* L-Aspartate => L-Asparagine. ATP + L-Aspartate + Ammonia <=> AMP + Diphosphate + L-Asparagine (R00483, EC 6.3.1.1). Catalysed by aspartate--ammonia ligase: asnA (KCTC52924_00658).
* L-Asparagine => L-Aspartate. L-Asparagine + H2O <=> L-Aspartate + Ammonia (R00485, EC 3.5.1.1). Catalysed by L-asparaginase: ansA (KCTC52924_00683).
* L-Aspartate <=> L-Asparagine. ATP + L-Aspartate + L-Glutamine + H2O <=> AMP + Diphosphate + L-Asparagine + L-Glutamate (R00578, EC 6.3.5.4). Catalysed by asparagine synthase (glutamine-hydrolysing): asnB_1 (KCTC52924_00375), asnB_2 (KCTC52924_02905), asnB_3 (KCTC52924_02917), asnB_4 (KCTC52924_02919), asnB_5 (KCTC52924_02921).
* L-Aspartate => N6-(1,2-Dicarboxyethyl)-AMP. GTP + IMP + L-Aspartate <=> GDP + Orthophosphate + N6-(1,2-Dicarboxyethyl)-AMP (R01135, EC 6.3.4.4). Catalysed by adenylosuccinate synthase: purA (KCTC52924_00260).
* N6-(1,2-Dicarboxyethyl)-AMP => Fumarate. N6-(1,2-Dicarboxyethyl)-AMP <=> Fumarate + AMP (R01083, EC 4.3.2.2). Catalysed by adenylosuccinate lyase: purB (KCTC52924_00056).
* L-Aspartate => N-Carbamoyl-L-aspartate. Carbamoyl phosphate + L-Aspartate <=> Orthophosphate + N-Carbamoyl-L-aspartate (R01397, EC 2.1.3.2). Catalysed by aspartate carbamoyltransferase catalytic subunit: pyrB (KCTC52924_02571).
* L-Aspartate => N-(L-Arginino)succinate. ATP + L-Citrulline + L-Aspartate <=> AMP + Diphosphate + N-(L-Arginino)succinate (R01954, EC 6.3.4.5). Catalysed by argininosuccinate synthase: argG (KCTC52924_01763).
* N-(L-Arginino)succinate => Fumarate. N-(L-Arginino)succinate <=> Fumarate + L-Arginine (R01086, EC 4.3.2.1). Catalysed by argininosuccinate lyase: argH (KCTC52924_01755).
